A KEGG organism pathway
Organism: Companilactobacillus crustorum (Prokaryotes > Bacteria > Bacilli > Companilactobacillus)
Projected from a reference pathway through KEGG orthologs, so not all of it need apply to this organism.

Reactions:
- UDP-N-acetyl-alpha-D-glucosamine <=> UDP-N-acetyl-D-mannosamine (R00420, EC 5.1.3.14). Catalysed by UDP-N-acetylglucosamine 2-epimerase (non-hydrolysing): BI355_1690.
- D-Glucose 1-phosphate <=> UDP-glucose. UTP + D-Glucose 1-phosphate <=> Diphosphate + UDP-glucose (R00289, EC 2.7.7.9). Catalysed by UTP--glucose-1-phosphate uridylyltransferase: BI355_1685.
- N-Acetyl-alpha-D-glucosamine 1-phosphate => UDP-N-acetyl-alpha-D-glucosamine. UTP + N-Acetyl-alpha-D-glucosamine 1-phosphate <=> Diphosphate + UDP-N-acetyl-alpha-D-glucosamine (R00416, EC 2.7.7.23). Catalysed by bifunctional UDP-N-acetylglucosamine pyrophosphorylase / glucosamine-1-phosphate N-acetyltransferase: BI355_0355.

Name of this pathway: O-Antigen nucleotide sugar biosynthesis - Companilactobacillus crustorum
KEGG pathway lct00541
Class: Metabolism > Glycan biosynthesis and metabolism
